Lipopolysaccharide Biosynthesis / Recycling in Campylobacter insulaenigrae NCTC 12927
Subsystem of EMBL GEMs Campylobacter insulaenigrae NCTC 12927, a genome-scale metabolic model of Campylobacter insulaenigrae NCTC 12927. It holds 48 reactions and 22 genes.
The model file names no subsystems; reactions are grouped by the subsystem or pathway that their identifiers have in BiGG, VMH, KEGG or MetaCyc, so a group may be only a fragment of its pathway.

- D-Arabinose 5-phosphate + H2O + Phosphoenolpyruvate => 3-Deoxy-D-manno-octulosonate 8-phosphate + Phosphate in the cytosol. 3-deoxy -D-manno-octulosonic -acid 8-phosphate synthase (EC 2.5.1.55), encoded by kdsA [WP_039649499_1].
- H2O + 3-Deoxy-D-manno-octulosonate 8-phosphate => 3-Deoxy-D-manno-2-octulosonate + Phosphate in the cytosol. 3-deoxy-manno-octulosonate-8-phosphatase (EC 3.1.3.45), encoded by CINS_RS03145 [WP_039649766_1].
- Sedoheptulose 7-phosphate => D-Glycero-D-manno-heptose 7-phosphate in the cytosol. Sedoheptulose 7-phosphate isomerase (EC 5.3.1.28), encoded by gmhA2 [WP_039649232_1].
- ATP + D-Glycero-D-manno-heptose 7-phosphate => ADP + D-Glycero-D-manno-heptose 1,7-bisphosphate + H+ in the cytosol. D-glycero-D-manno-heptose 7-phosphate kinase, encoded by rfaE1 [WP_039649627_1] or zupT [WP_039650912_1].
- D-Glycero-D-manno-heptose 1,7-bisphosphate + H2O => D-Glycero-D-manno-heptose 1-phosphate + Phosphate in the cytosol. D-glycero-D-manno-heptose 1,7-bisphosphate phosphatase, encoded by CINS_RS02710 [WP_039649623_1].
- ATP + D-Glycero-D-manno-heptose 1-phosphate + H+ => ADP-D-glycero-D-manno-heptose + Diphosphate in the cytosol. D-glycero-D-manno-hepose 1-phosphate adenyltransferase (EC 2.7.7.70), encoded by rfaE1 [WP_039649627_1] or zupT [WP_039650912_1].
- ADP-D-glycero-D-manno-heptose => ADP-L-glycero-D-manno-heptose in the cytosol. ADP-D-glycero-D-manno-heptose epimerase (EC 5.1.3.20), encoded by rfaD [WP_039649625_1].
- ADP-L-glycero-D-manno-heptose + KDO(2)-lipid (A) => ADP + H+ + Heptosyl-kdo2-lipidA in the cytosol. Heptosyltransferase I (LPS core synthesis) (EC 2.4), no gene assigned.
- ADP-L-glycero-D-manno-heptose + Heptosyl-kdo2-lipidA => ADP + H+ + Heptosyl-heptosyl-kdo2-lipidA in the cytosol. Heptosyltransferase II (LPS core synthesis) (EC 2), encoded by waaF [WP_039651425_1].
- Heptosyl-heptosyl-kdo2-lipidA + UDPglucose => H+ + UDP + Glucosyl-heptosyl-heptosyl-kdo2-lipidA in the cytosol. Glucosyltransferase (LPS core synthesis) (glucosyl-(1->4Hep1)-heptosyl-(1->3)-heptosyl-(1->5)-kdo2-lipidA), encoded by CINS_RS06030 [WP_039650716_1].
- ADP-L-glycero-D-manno-heptose + Glucosyl-heptosyl-heptosyl-kdo2-lipidA => ADP + H+ + Heptosyl-glucosyl-heptosyl-heptosyl-kdo2-lipidA in the cytosol. Heptosyltransferase (LPS core synthesis) (heptosyl-(1->3Hep2)-glucosyl-(1->4Hep1)-heptosyl-(1->3)-heptosyl-(1->5)-kdo2-lipidA), no gene assigned.
- ATP [cytosol] + H2O [cytosol] + Heptosyl-glucosyl-heptosyl-heptosyl-kdo2-lipidA [cytosol] => ADP [cytosol] + H+ [cytosol] + Phosphate [cytosol] + Heptosyl-glucosyl-heptosyl-heptosyl-kdo2-lipidA [periplasm]. Geobacter metallireucens modelified lipid A transport via ABC system (periplasm), encoded by CINS_RS03010 [WP_039649723_1].
- Undecaprenyl phosphate-4-amino-4-deoxy-L-arabinose + Heptosyl-glucosyl-heptosyl-heptosyl-kdo2-lipidA => Undecaprenyl phosphate + 4-Amino-4-deoxy-L-arabinose modified core oligosaccharide lipid A (G. metallireducens, variant 1) in the periplasm. 4-amino-4-deoxy-L-arabinotransferase (LPS lipid A modification, periplasmic face of membrane)), no gene assigned.
- ATP [cytosol] + H2O [cytosol] + 4-Amino-4-deoxy-L-arabinose modified core oligosaccharide lipid A (G. metallireducens, variant 1) [periplasm] => ADP [cytosol] + H+ [cytosol] + Phosphate [cytosol] + 4-Amino-4-deoxy-L-arabinose modified core oligosaccharide lipid A (G. metallireducens, variant 1) [extracellular space]. G. metallireducens core lipid A transport via ABC system (periplasm to extracellular), no gene assigned.
- Undecaprenyl phosphate [periplasm] => Undecaprenyl phosphate [cytosol]. Undecaprenyl phosphate transport (cytoplasm to periplasm), no gene assigned.
- Undecaprenyl phosphate + UDPgalactose => UMP + Undecaprenyl-diphosphate-galactose in the cytosol. Galactosyltransferase LPS O antigen biosynthesis, no gene assigned.
- DTDP-L-rhamnose + Undecaprenyl-diphosphate-galactose => DTDP + H+ + Undecaprenyl-diphosphate-galactose-rhamnose in the cytosol. Rhamnosyl transferase LPS O antigen biosynthesis, no gene assigned.
- GDP-D-mannose + Undecaprenyl-diphosphate-galactose-rhamnose => GDP + H+ + Undecaprenyl-diphosphate-galactose-rhamnose-mannose in the cytosol. Mannosyl transferase LPS O antigen biosynthesis, no gene assigned.
- Undecaprenyl-diphosphate-galactose-rhamnose-mannose + CDP-abequose => CDP + H+ + Undecaprenyl diphosphate galactose-rhamnose-mannose-abequose in the cytosol. Abequosyl transferase LPS O antigen biosynthesis, no gene assigned.
- ATP + Heptosyl-heptosyl-kdo2-lipidA => ADP + H+ + Phospho-heptosyl-heptosyl-kdo2-lipidA in the cytosol. LPS heptose kinase I (LPS core synthesis), no gene assigned.
- ADP-L-glycero-D-manno-heptose + Phospho-heptosyl-heptosyl-kdo2-lipidA => ADP + H+ + Heptosyl-phospho-heptosyl-heptosyl-kdo2-lipidA in the cytosol. Heptosyltransferase III (LPS core synthesis), no gene assigned.
- ATP + Heptosyl-phospho-heptosyl-heptosyl-kdo2-lipidA => ADP + H+ + Phospho-heptosyl-phospho-heptosyl-heptosyl-kdo2-lipidA in the cytosol. LPS heptose kinase II (LPS core synthesis), no gene assigned.
- CMP-3-deoxy-D-manno-octulosonate + Phospho-heptosyl-phospho-heptosyl-heptosyl-kdo2-lipidA => CMP + H+ + Kdo-phospho-heptosyl-phospho-heptosyl-heptosyl-kdo2-lipidA in the cytosol. 3-deoxy-D-manno-octulosonic acid transferase III (LPS core biosynthesis), no gene assigned.
- DTDP-L-rhamnose + Kdo-phospho-heptosyl-phospho-heptosyl-heptosyl-kdo2-lipidA => DTDP + H+ + Inner core oligosaccharide lipid A (E coli) in the cytosol. Rhamnosyltransferase I (LPS core biosynthesis), no gene assigned.
- Inner core oligosaccharide lipid A (E coli) + UDPglucose => Glucosyl-inner core oligosaccharide lipid A + H+ + UDP in the cytosol. Glucosyltransferase I (LPS core synthesis), no gene assigned.
- Glucosyl-inner core oligosaccharide lipid A + UDPglucose => Galactosyl-glucosyl-inner core oligosaccharide lipid A + H+ + UDP in the cytosol. Galactosyltransferase I (LPS core synthesis), encoded by pglJ [WP_039650726_1].
- Galactosyl-glucosyl-inner core oligosaccharide lipid A + UDPglucose => Glucosyl-galactosyl-glucosyl-inner core oligosaccharide lipid A + H+ + UDP in the cytosol. Glucosyltransferase II (LPS core synthesis), no gene assigned.
- Glucosyl-galactosyl-glucosyl-inner core oligosaccharide lipid A + UDPglucose => Glucosyl-glucosyl-galactosyl-glucosyl-inner core oligosaccharide lipid A + H+ + UDP in the cytosol. Glucosyltransferase III (LPS core synthesis), encoded by CINS_RS07590 [WP_084593978_1].
- ADP-L-glycero-D-manno-heptose + Glucosyl-glucosyl-galactosyl-glucosyl-inner core oligosaccharide lipid A => ADP + Core oligosaccharide lipid A + H+ in the cytosol. Heptosyltransferase IV (LPS core synthesis) (EC 2.4.1.56), no gene assigned.
- ATP [cytosol] + Core oligosaccharide lipid A [cytosol] + H2O [cytosol] => ADP [cytosol] + H+ [cytosol] + Phosphate [cytosol] + Core oligosaccharide lipid A [periplasm]. Core oligosaccharide lipid A transport via ABC system (periplasm), encoded by pglK [WP_039650723_1].
- Core oligosaccharide lipid A [periplasm] => Core oligosaccharide lipid A [extracellular space]. Core oligosaccharide lipid A transport via vector (periplasm to extracellular), no gene assigned.
- (R)-3-Hydroxytetradecanoyl-[acyl-carrier protein] + UDP-N-acetyl-D-glucosamine <=> Acyl carrier protein + UDP-3-O-(3-hydroxytetradecanoyl)-N-acetylglucosamine in the cytosol. UDP-N-acetylglucosamine acyltransferase (EC 2.3.1.129), encoded by lpxA [WP_039650948_1] or (acpP [WP_039649204_1] and lpxA [WP_039650948_1]).
- H2O + UDP-3-O-(3-hydroxytetradecanoyl)-N-acetylglucosamine => Acetate + UDP-3-O-(3-hydroxytetradecanoyl)-D-glucosamine in the cytosol. UDP-3-O-acetylglucosamine deacetylase (EC 3.5.1.108), no gene assigned.
- (R)-3-Hydroxytetradecanoyl-[acyl-carrier protein] + UDP-3-O-(3-hydroxytetradecanoyl)-D-glucosamine => Acyl carrier protein + H+ + UDP-2,3-bis(3-hydroxytetradecanoyl)glucosamine in the cytosol. UDP-3-O-(3-hydroxymyristoyl)glucosamine acyltransferase (EC 2.3.1.191), encoded by pglD [WP_039650732_1].
- 2,3-Bis(3-hydroxytetradecanoyl)-beta-D-glucosaminyl 1-phosphate + UDP-2,3-bis(3-hydroxytetradecanoyl)glucosamine => H+ + Lipid A Disaccharide + UDP in the cytosol. Lipid A disaccaride synthase (EC 2.4.1.182), no gene assigned.
- ATP + Lipid A Disaccharide => ADP + H+ + 2,3,2'3'-Tetrakis(beta-hydroxymyristoyl)-D-glucosaminyl-1,6-beta-D-glucosamine 1,4'-bisphosphate in the cytosol. Tetraacyldisaccharide 4'kinase (EC 2.7.1.130), encoded by CINS_RS04320 [WP_039650159_1].
- CMP-3-deoxy-D-manno-octulosonate + 2,3,2'3'-Tetrakis(beta-hydroxymyristoyl)-D-glucosaminyl-1,6-beta-D-glucosamine 1,4'-bisphosphate => CMP + H+ + KDO-lipid IV(A) in the cytosol. 3-deoxy-D-manno-octulosonic acid transferase (EC 2.4.99.12), no gene assigned.
- CMP-3-deoxy-D-manno-octulosonate + KDO-lipid IV(A) => CMP + H+ + KDO(2)-lipid IV(A) in the cytosol. 3-deoxy-D-manno-octulosonic acid transferase (EC 2.4.99.13), no gene assigned.
- Dodecanoyl-ACP (n-C12:0ACP) + KDO(2)-lipid IV(A) => Acyl carrier protein + KDO(2)-lipid IV(A) with laurate in the cytosol. Endotoxin Synthesis (lauroyl transferase) (EC 2.3.1.241), encoded by CINS_RS06035 [WP_039650718_1].
- KDO(2)-lipid IV(A) with laurate + Myristoyl-ACP (n-C14:0ACP) => Acyl carrier protein + KDO(2)-lipid (A) in the cytosol. Endotoxin Synthesis (myristoyl transferase) (EC 2.3.1.243), no gene assigned.
- ATP [cytosol] + H2O [cytosol] + KDO(2)-lipid (A) [cytosol] => ADP [cytosol] + H+ [cytosol] + Phosphate [cytosol] + KDO(2)-lipid (A) [periplasm]. Lipid A transport via ABC system (periplasm), encoded by CINS_RS03010 [WP_039649723_1] or pglK [WP_039650723_1].
- KDO(2)-lipid (A) + Phosphatidylethanolamine (dihexadec-9enoyl, n-C16:1) => 1,2-Diacyl-sn-glycerol (dihexadec-9-enoyl, n-C16:1) + Phosphoethanolamine KDO(2)-lipid (A) in the periplasm. Phosphoethanolamine transferase (c-C16:1), encoded by CINS_RS00245 [WP_039648853_1] or CINS_RS06570 [WP_039650904_1].
- Phosphoethanolamine KDO(2)-lipid (A) [periplasm] => Phosphoethanolamine KDO(2)-lipid (A) [extracellular space]. Phosphoethanolamine lipid A transport via vector (periplasm to extracellular), no gene assigned.
- KDO(2)-lipid (A) + Phosphatidylethanolamine (dioctadec-11-enoyl, n-C18:1) => 1,2-Diacyl-sn-glycerol (dioctadec-11-enoyl, n-C18:1) + Phosphoethanolamine KDO(2)-lipid (A) in the periplasm. Phosphoethanolamine transferase (c-C16:1), encoded by CINS_RS00245 [WP_039648853_1] or CINS_RS06570 [WP_039650904_1].
- H2O + UDP-2,3-bis(3-hydroxytetradecanoyl)glucosamine => 2 H+ + 2,3-Bis(3-hydroxytetradecanoyl)-beta-D-glucosaminyl 1-phosphate + UMP in the cytosol. UDP-sugar hydrolase (EC 3.6.1.54), encoded by CINS_RS06565 [WP_084593989_1].
- Nicotinamide adenine dinucleotide + UDP-D-glucuronate => CO2 + Nicotinamide adenine dinucleotide - reduced + UDP-4-keto-pyranose in the cytosol. UDP-glucuronate C-4'' decarboxylase (EC 1.1.1.305), no gene assigned.
- L-Glutamate + UDP-4-keto-pyranose <=> 2-Oxoglutarate + Uridine 5''-diphospho-{beta}-4-deoxy-4-amino-L-arabinose in the cytosol. UDP-4''-ketopentose:UDP-4-amino-4-deoxy-L-arabinose aminotransferase (EC 2.6.1.87), encoded by pseC [WP_039650802_1].
- Undecaprenyl phosphate-4-amino-4-deoxy-L-arabinose [cytosol] => Undecaprenyl phosphate-4-amino-4-deoxy-L-arabinose [periplasm]. Transport (cytoplasm to periplasm), no gene assigned.

Genes: rfaD, pglK, CINS_RS06035, pglJ, CINS_RS07590, CINS_RS06030, CINS_RS03010, rfaE1, zupT, CINS_RS02710, waaF, CINS_RS03145, kdsA, CINS_RS00245, CINS_RS06570, gmhA2, CINS_RS04320, pglD, lpxA, acpP, pseC, CINS_RS06565